Gluconeogenesis in Vairimorpha ceranae

Class: Carbohydrate biosynthesis. Proteins placed by automatic annotation (unreviewed entries).

Member: triose-phosphate isomerase (EC 5.3.1.1). Genes: AAJ76_1400049530 (A0A0F9YT25)
  D-glyceraldehyde 3-phosphate = dihydroxyacetone phosphate [RHEA:18585]
